EMBL GEMs Desulfovirgula thermocuniculi DSM 16036: Aromatic Compounds Degradation, B Ketoadipate pathway
Organism: Desulfovirgula thermocuniculi DSM 16036
4 reactions and 2 genes.
The model file names no subsystems; reactions are grouped by the subsystem or pathway that their identifiers have in BiGG, VMH, KEGG or MetaCyc, so a group may be only a fragment of its pathway.

- H2O + 5-Oxo-4,5-dihydrofuran-2-acetate => H+ + 3-Oxoadipate in the cytosol. 3-oxoadipate enol-lactone hydrolase (EC 3.1.1.24), encoded by WP_027717291.1 or WP_035107888.1.
- Succinyl-CoA + 3-Oxoadipate => 3-Oxoadipyl-CoA + Succinate in the cytosol. 3-oxoadipate CoA-transferase (EC 2.8.3.6), no gene assigned.
- O2 + 3,4-Dihydroxybenzoate => 2 H+ + Cis,cis-Butadiene-1,2,4-tricarboxylate in the cytosol. Protocatechuate 3 4 dioxygenase (EC 1.13.11.3), no gene assigned.
- H+ + Cis,cis-Butadiene-1,2,4-tricarboxylate => 4-Carboxymuconolactone in the cytosol. MUCCY kt (EC 5.5.1.2), no gene assigned.